D-alanine biosynthesis in Dendronalium phyllosphericum CENA369

Class: Amino-acid biosynthesis. Proteins placed by automatic annotation (unreviewed entries).

Sub-pathway: D-alanine from L-alanine
Step 1 of 1: alanine racemase (EC 5.1.1.1). Genes: I8752_33235 (A0A8J7IJR8)
  L-alanine = D-alanine [RHEA:20249]
